Prostaglandin biosynthesis in Phytophthora palmivora

Class: Lipid metabolism. Proteins placed by automatic annotation (unreviewed entries).

Member: prostaglandin-E synthase (EC 5.3.99.3). Genes: PHPALM_9550 (A0A2P4Y700), PHPALM_3952 (A0A2P4YL31)
  prostaglandin H2 = prostaglandin E2 [RHEA:12893]
  prostaglandin H2 = (12S)-hydroxy-(5Z,8E,10E)-heptadecatrienoate + malonaldehyde [RHEA:48644]
